Pathway: Toll-like receptor signaling pathway - Biomphalaria glabrata (bloodfluke planorb)
KEGG pathway bgt04620
Organism: Biomphalaria glabrata (bloodfluke planorb) (Eukaryotes > Animals > other Protostomes > Mollusks)
The steps and any description are KEGG's general ones. This genome's genes are matched to them by orthology.
Only part of this genome's gene assignments is listed here.
Class: Organismal Systems > Immune system

Interactions and regulation (reference wiring, genes placed by orthology)
  106055750 [RAC1] group (106055750 [RAC1], 106063738 [RAC1], 106066573 [RAC1], 106073682 [RAC1], 106077529 [RAC1]) activates 106067597 [PIK3CA_B_D]/106075289 [PIK3CA_B_D]/106064965 [PIK3R1_2_3].
  106067597 [PIK3CA_B_D]/106075289 [PIK3CA_B_D]/106064965 [PIK3R1_2_3] indirectly activates 106079823 [AKT].
  106079823 [AKT] indirectly activates 106058661 [NFKB1]/106056974 [RELA].
  106054887 [MYD88] activates 106062358 [FADD] and 106072724 [IRAK4].
  106079621 [MAP3K7IP1] binds 106073185 [MAP3K7IP2] and 106060407 [MAP3K7].
  106060407 [MAP3K7] activates 106069640 [MAP2K3] and 106052769 [MAP2K4]/106066037 [MAP2K7] by phosphorylation.
  106052769 [MAP2K4]/106066037 [MAP2K7] phosphorylates 106057561 [JNK].
  106057561 [JNK] phosphorylates 106063678 [FOS]/106064986 [JUN].
  106069640 [MAP2K3] phosphorylates 106074771 [P38].
  106074771 [P38] activates 106063678 [FOS]/106064986 [JUN].
  106070384 [MAP2K1] phosphorylates 106051311 [ERK].
  106051311 [ERK] activates 106063678 [FOS]/106064986 [JUN].

Genes
  106067597: phosphatidylinositol-4,5-bisphosphate 3-kinase catalytic subunit alpha/beta/delta [K00922; EC 2.7.1.153]
  106075289: phosphatidylinositol-4,5-bisphosphate 3-kinase catalytic subunit alpha/beta/delta [K00922; EC 2.7.1.153]
  106062358: FAS-associated death domain protein [K02373]
  106058661: nuclear factor NF-kappa-B p105 subunit [K02580]
  106064965: phosphoinositide-3-kinase regulatory subunit alpha/beta/delta [K02649]
  106050982: TNF receptor-associated factor 3 [K03174]
  106070384: mitogen-activated protein kinase kinase 1 [K04368; EC 2.7.12.2]
  106051311: mitogen-activated protein kinase 1-like [K04371; EC 2.7.11.24]
  106063678: proto-oncogene protein c-fos [K04379]
  106055750: ras-related C3 botulinum toxin substrate 1-like [K04392]
  106063738: cdc42 homolog [K04392]
  106066573: ras-related protein Rac1-like [K04392]
  106073682: ras-related C3 botulinum toxin substrate 1 [K04392]
  106077529: ras-related C3 botulinum toxin substrate 1-like [K04392]
  106079621: TAK1-binding protein 1 [K04403]
  106073185: TAK1-binding protein 2 [K04404]
  106060407: mitogen-activated protein kinase kinase kinase 7 [K04427; EC 2.7.11.25]
  106052769: mitogen-activated protein kinase kinase 4 [K04430; EC 2.7.12.2]
  106066037: mitogen-activated protein kinase kinase 7 [K04431; EC 2.7.12.2]
  106069640: mitogen-activated protein kinase kinase 3 [K04432; EC 2.7.12.2]
  106057561: mitogen-activated protein kinase 8/9/10 (c-Jun N-terminal kinase) [K04440; EC 2.7.11.24]
  106074771: p38 MAP kinase [K04441; EC 2.7.11.24]
  106064986: transcription factor AP-1 [K04448]
  106079823: RAC serine/threonine-protein kinase [K04456; EC 2.7.11.1]
  106054887: myeloid differentiation primary response protein MyD88-like isoform X1 [K04729]
  106072724: interleukin-1 receptor-associated kinase 4 [K04733; EC 2.7.11.1]
  106056974: transcription factor p65 [K04735]
  106055723: toll-like receptor 3 [K05401]
  106060549: toll-interacting protein-like isoform X1 [K05402]
  106057524: interferon regulatory factor 5 [K09446]
